Organism: Marchantia polymorpha
Source: MapMan bin assignment (PLAZA 5.0)

Genes assigned to this bin (1):
- Mapoly0014s0028

MapMan bin: DNA damage response > homologous recombination repair (HR) > single-strand annealing (SSA) pathway > protein factor (RAD51D)
Identifier: 14.3.8.2
Parent bin: DNA damage response > homologous recombination repair (HR) > single-strand annealing (SSA) pathway
